Iron-sulfur cluster biosynthesis in Zancudomyces culisetae

Class: Cofactor biosynthesis. Proteins placed by automatic annotation (unreviewed entries).

Other members. Genes: AX774_g165 (A0A1R1PZA7)
